MapMan bin: Cellular respiration > pyruvate oxidation
Species: Zea mays
Database: MapMan bin assignment (MapMan store resource 537)
Identifier: 2.2
Parent bin: Cellular respiration
Child terms with annotated genes: Cellular respiration > pyruvate oxidation > mitochondrial pyruvate dehydrogenase complex (19)

Cellular respiration > pyruvate oxidation > mitochondrial pyruvate dehydrogenase complex (19):
- LOC542603 (pyruvate dehydrogenase (lipoamide) kinase 2)
- LOC103644210 (dihydrolipoyllysine-residue acetyltransferase component 1 of pyruvate dehydrogenase complex, mitochondrial)
- LOC103648141 (uncharacterized LOC103648141)
- LOC542607 (pyruvate dehydrogenase E1 beta subunit)
- LOC541705 (pyruvate dehydrogenase 2)
- LOC541781 (dihydrolipoamide S-acetyltransferase)
- LOC100272256 (uncharacterized LOC100272256)
- LOC100193944 (putative pyruvate dehydrogenase kinase family protein)
- LOC100501719 (Dihydrolipoyl dehydrogenase)
- Zm00001d047484
- Zm00001d053069
- LOC100284493 (dihydrolipoamide S-acetyltransferase 1)
- LOC103650140 (dihydrolipoyl dehydrogenase 1, mitochondrial)
- LOC542483 (pyruvate dehydrogenase E1 beta subunit)
- LOC103638995 (pyruvate dehydrogenase (acetyl-transferring) kinase, mitochondrial)
- LOC103639458 (S-adenosylmethionine decarboxylase pseudogene)
- LOC732791 (pyruvate dehydrogenase 1)
- LOC541677 (pyruvate dehydrogenase (lipoamide) kinase 1)
- LOC100283889 (pyruvate dehydrogenase E1 component alpha subunit)
